Organism: Streptomyces thermolilacinus SPC6. Proteins placed by automatic annotation (unreviewed entries).

Other members. Genes: J116_016780 (A0A1D3DU76)

Pathway: protein glycosylation (protein modification) in Streptomyces thermolilacinus SPC6.
